Organism: Oryza brachyantha
Source: MapMan bin assignment (PLAZA 5.0)

Genes assigned to this bin (1):
- LOC102711787 (oxysterol-binding protein-related protein 3C-like)

MapMan bin: Lipid metabolism > lipid trafficking > endoplasmic reticulum-plasma membrane lipid transfer > lipid transfer protein (ORP3a)
Identifier: 5.8.1.1
Parent bin: Lipid metabolism > lipid trafficking > endoplasmic reticulum-plasma membrane lipid transfer
